Pathway: Propanoate metabolism - Sinorhizobium garamanticum
KEGG pathway egi00640
Organism: Sinorhizobium garamanticum (Prokaryotes > Bacteria > Alphaproteobacteria > Sinorhizobium)
Derived from the reference map by orthology, which does not show that the pathway is active here.
Class: Metabolism > Carbohydrate metabolism

Propanoyl-CoA metabolism, propanoyl-CoA => succinyl-CoA (module M00741, complete in this genome):
(1) Propanoyl-CoA => (S)-Methylmalonyl-CoA. ATP + Propanoyl-CoA + HCO3- <=> ADP + Orthophosphate + (S)-Methylmalonyl-CoA (R01859, EC 6.4.1.3). Catalysed by propionyl-CoA carboxylase alpha subunit: PZN02_005671; propionyl-CoA carboxylase beta subunit: PZN02_005673; acetyl-CoA/propionyl-CoA/long-chain acyl-CoA carboxylase, biotin carboxylase, biotin carboxyl carrier protein: PZN02_005951.
(2) (S)-Methylmalonyl-CoA <=> (R)-Methylmalonyl-CoA. (R)-Methylmalonyl-CoA <=> (S)-Methylmalonyl-CoA (R02765, EC 5.1.99.1). Catalysed by methylmalonyl-CoA/ethylmalonyl-CoA epimerase: mce (PZN02_003840).
(3) (R)-Methylmalonyl-CoA <=> Succinyl-CoA (R00833, EC 5.4.99.2). Catalysed by methylmalonyl-CoA mutase: scpA (PZN02_005670).

Further reactions:
* Propenoyl-CoA <=> 3-Hydroxypropionyl-CoA. 3-Hydroxypropionyl-CoA <=> Propenoyl-CoA + H2O (R03045, EC 4.2.1.17). Catalysed by enoyl-CoA hydratase: PZN02_000852; 3-hydroxyacyl-CoA dehydrogenase / enoyl-CoA hydratase / 3-hydroxybutyryl-CoA epimerase: PZN02_000686, PZN02_005027.
* 3-Oxopropanoate => Acetyl-CoA. 3-Oxopropanoate + CoA + NAD+ <=> Acetyl-CoA + CO2 + NADH + H+ (R00705, EC 1.2.1.18, 1.2.1.27). Catalysed by malonate-semialdehyde dehydrogenase (acetylating) / methylmalonate-semialdehyde dehydrogenase: PZN02_000508.
* 3-Oxopropanoate => Acetyl-CoA. 3-Oxopropanoate + CoA + NADP+ <=> Acetyl-CoA + CO2 + NADPH + H+ (R00706, EC 1.2.1.18). Catalysed by malonate-semialdehyde dehydrogenase (acetylating) / methylmalonate-semialdehyde dehydrogenase: PZN02_000508.
* (Z)-But-2-ene-1,2,3-tricarboxylate <=> (2S,3R)-3-Hydroxybutane-1,2,3-tricarboxylate. (2S,3R)-3-Hydroxybutane-1,2,3-tricarboxylate <=> (Z)-But-2-ene-1,2,3-tricarboxylate + H2O (R04425, EC 4.2.1.99). Catalysed by aconitate hydratase A / 2-methylisocitrate dehydratase: acnA (PZN02_001361).
* (2S,3R)-3-Hydroxybutane-1,2,3-tricarboxylate <=> Succinate. (2S,3R)-3-Hydroxybutane-1,2,3-tricarboxylate <=> Pyruvate + Succinate (R00409, EC 4.1.3.30). Catalysed by isocitrate/methylisocitrate lyase: aceA (PZN02_000523).
* Propanoyl-CoA <=> Propionyladenylate. Propionyladenylate + CoA <=> AMP + Propanoyl-CoA (R00926, EC 6.2.1.1, 6.2.1.17). Catalysed by acetyl-CoA synthetase: acs (PZN02_001266), PZN02_001925, acs (PZN02_004194); propionyl-CoA synthetase: PZN02_001262.
* Propionyladenylate <=> Propanoate. ATP + Propanoate <=> Diphosphate + Propionyladenylate (R01354, EC 6.2.1.1, 6.2.1.17). Catalysed by acetyl-CoA synthetase: acs, PZN02_001925; propionyl-CoA synthetase: PZN02_001262.
* Propanoyl phosphate <=> Propanoyl-CoA. Propanoyl-CoA + Orthophosphate <=> Propanoyl phosphate + CoA (R00921, EC 2.3.1.8). Catalysed by phosphate acetyltransferase: PZN02_004611.
* Thiamin diphosphate + 2-Oxobutanoate => 2-(alpha-Hydroxypropyl)thiamine diphosphate. 2-Oxobutanoate + Thiamin diphosphate <=> 2-(alpha-Hydroxypropyl)thiamine diphosphate + CO2 (R10996, EC 1.2.4.4). Catalysed by 2-oxoisovalerate dehydrogenase E1 component subunit alpha: PZN02_001625; 2-oxoisovalerate dehydrogenase E1 component subunit beta: PZN02_001624.
* 2-(alpha-Hydroxypropyl)thiamine diphosphate + Enzyme N6-(lipoyl)lysine <=> Enzyme N6-(S-propyldihydrolipoyl)lysine + Thiamin diphosphate (R10997, EC 1.2.4.4). Catalysed by 2-oxoisovalerate dehydrogenase E1 component subunit alpha: PZN02_001625; 2-oxoisovalerate dehydrogenase E1 component subunit beta: PZN02_001624.
* Enzyme N6-(S-propyldihydrolipoyl)lysine => Enzyme N6-(dihydrolipoyl)lysine + Propanoyl-CoA. Propanoyl-CoA + Enzyme N6-(dihydrolipoyl)lysine <=> CoA + Enzyme N6-(S-propyldihydrolipoyl)lysine (R10998, EC 2.3.1.168). Catalysed by 2-oxoisovalerate dehydrogenase E2 component (dihydrolipoyl transacylase): PZN02_001623.
* Enzyme N6-(dihydrolipoyl)lysine => Enzyme N6-(lipoyl)lysine. Enzyme N6-(dihydrolipoyl)lysine + NAD+ <=> Enzyme N6-(lipoyl)lysine + NADH + H+ (R07618, EC 1.8.1.4). Catalysed by dihydrolipoyl dehydrogenase: lpdA (PZN02_001485), lpdA (PZN02_001622), lpdA (PZN02_003665).
* Propanoate <=> Propanoyl-CoA. Acetyl-CoA + Propanoate <=> Acetate + Propanoyl-CoA (R00928, EC 2.8.3.1). Catalysed by propionate CoA-transferase: PZN02_001286.
* Propanoate <=> Propanoyl phosphate. ATP + Propanoate <=> ADP + Propanoyl phosphate (R01353, EC 2.7.2.1). Catalysed by acetate kinase: PZN02_004051, PZN02_004610.
* 3-Oxopropanoate <=> beta-Alanine. L-Alanine + 3-Oxopropanoate <=> Pyruvate + beta-Alanine (R00907, EC 2.6.1.18). Catalysed by beta-alanine--pyruvate transaminase: PZN02_001299, PZN02_002295.
* beta-Alanine <=> 3-Oxopropanoate. beta-Alanine + 2-Oxoglutarate <=> 3-Oxopropanoate + L-Glutamate (R00908, EC 2.6.1.19). Catalysed by 4-aminobutyrate aminotransferase: PZN02_004053.
* Acetyl-CoA => Malonyl-CoA. ATP + Acetyl-CoA + HCO3- <=> ADP + Orthophosphate + Malonyl-CoA (R00742, EC 6.4.1.2). Catalysed by acetyl-CoA carboxylase, biotin carboxylase subunit: accC (PZN02_003799), accC (PZN02_004507); acetyl-CoA carboxylase carboxyl transferase subunit alpha: PZN02_001876; acetyl-CoA carboxylase carboxyl transferase subunit beta: accD (PZN02_001218); acetyl-CoA carboxylase biotin carboxyl carrier protein: accB (PZN02_003798), PZN02_004508; acetyl-CoA/propionyl-CoA/long-chain acyl-CoA carboxylase, biotin carboxylase, biotin carboxyl carrier protein: PZN02_005951.
* Malonyl-CoA => Acetyl-CoA. Malonyl-CoA <=> Acetyl-CoA + CO2 (R00233, EC 4.1.1.9). Catalysed by malonyl-CoA decarboxylase: PZN02_004355.
* (S)-Methylmalonate semialdehyde => Propanoyl-CoA. (S)-Methylmalonate semialdehyde + CoA + NAD+ <=> Propanoyl-CoA + CO2 + NADH + H+ (R00935, EC 1.2.1.27). Catalysed by malonate-semialdehyde dehydrogenase (acetylating) / methylmalonate-semialdehyde dehydrogenase: PZN02_000508.
* Succinate <=> Succinyl-CoA. ATP + Succinate + CoA <=> ADP + Orthophosphate + Succinyl-CoA (R00405, EC 6.2.1.5). Catalysed by succinyl-CoA synthetase alpha subunit: sucD (PZN02_001477); succinyl-CoA synthetase beta subunit: sucC (PZN02_001476).
* 2-Hydroxybutanoic acid <=> 2-Oxobutanoate. 2-Hydroxybutanoic acid + NAD+ <=> 2-Oxobutanoate + NADH + H+ (R01000, EC 1.1.1.27). Catalysed by L-lactate dehydrogenase: PZN02_004608.
* Glycerone phosphate => Methylglyoxal. Glycerone phosphate <=> Methylglyoxal + Orthophosphate (R01016, EC 4.2.3.3). Catalysed by methylglyoxal synthase: PZN02_001098.
* Methylglyoxal => Hydroxyacetone. Methylglyoxal + NADH + H+ <=> Hydroxyacetone + NAD+ (R10718, EC 1.1.1.-). Catalysed by methylglyoxal reductase: PZN02_004462.
* (S)-Lactate <=> Lactoyl-CoA. Lactoyl-CoA + Propanoate <=> (S)-Lactate + Propanoyl-CoA (R01449, EC 2.8.3.1). Catalysed by propionate CoA-transferase: PZN02_001286.

Modules complete in this genome:
* Propanoyl-CoA metabolism, propanoyl-CoA => succinyl-CoA (M00741)
